Protein pupylation in Nocardia tenerifensis

Class: Protein modification. Proteins placed by automatic annotation (unreviewed entries).

Other members. Genes: pafA (DFR70_112209, A0A318JUF7)
